Coenzyme F0 biosynthesis in Halopseudomonas litoralis

Class: Cofactor biosynthesis. Proteins placed by automatic annotation (unreviewed entries).

Member: 5-amino-6-(D-ribitylamino)uracil--L-tyrosine 4-hydroxyphenyl transferase (EC 2.5.1.147); 7,8-didemethyl-8-hydroxy-5-deazariboflavin synthase (EC 4.3.1.32). Genes: SAMN05216198_3810 (A0A1H1Y132)
  5-amino-6-(D-ribitylamino)uracil + L-tyrosine + S-adenosyl-L-methionine = 5-amino-5-(4-hydroxybenzyl)-6-(D-ribitylimino)-5,6-dihydrouracil + 2-iminoacetate + 5'-deoxyadenosine + L-methionine + H(+) [RHEA:55200]
  5-amino-5-(4-hydroxybenzyl)-6-(D-ribitylimino)-5,6-dihydrouracil + S-adenosyl-L-methionine = 7,8-didemethyl-8-hydroxy-5-deazariboflavin + 5'-deoxyadenosine + L-methionine + NH4(+) + H(+) [RHEA:55204]
Member: 7,8-didemethyl-8-hydroxy-5-deazariboflavin synthase (EC 4.3.1.32). Genes: SAMN05216198_3811 (A0A1H1Y0Z7)
  5-amino-5-(4-hydroxybenzyl)-6-(D-ribitylimino)-5,6-dihydrouracil + S-adenosyl-L-methionine = 7,8-didemethyl-8-hydroxy-5-deazariboflavin + 5'-deoxyadenosine + L-methionine + NH4(+) + H(+) [RHEA:55204]
